Lipopolysaccharide Biosynthesis / Recycling in Leptotrichia sp. oral taxon 212
Subsystem of KBase model GCF_001274535.1, a genome-scale metabolic model of Leptotrichia sp. oral taxon 212. It holds 10 reactions.
The model file names no subsystems; reactions are grouped by the subsystem or pathway that their identifiers have in BiGG, VMH, KEGG or MetaCyc, so a group may be only a fragment of its pathway.

reaction | equation | compartment | EC | gene rule | PMID
LPS heptose kinase I (LPS core synthesis) | ATP + heptosyl-heptosyl-kdo2-lipidA => ADP + 4 H+ + phospho-heptosyl-heptosyl-kdo2-lipidA | cytosol | - | - | -
heptosyltransferase III (LPS core synthesis) | ADP-L-glycero-D-manno-heptose + phospho-heptosyl-heptosyl-kdo2-lipidA => ADP + heptosyl-phospho-heptosyl-heptosyl-kdo2-lipidA | cytosol | - | - | -
LPS heptose kinase II (LPS core synthesis) | ATP + heptosyl-phospho-heptosyl-heptosyl-kdo2-lipidA => ADP + H+ + phospho-heptosyl-phospho-heptosyl-heptosyl-kdo2-lipidA | cytosol | - | - | -
3-deoxy-D-manno-octulosonic acid transferase III (LPS core biosynthesis) | CMP-KDO + phospho-heptosyl-phospho-heptosyl-heptosyl-kdo2-lipidA => CMP + H+ + kdo-phospho-heptosyl-phospho-heptosyl-heptosyl-kdo2-lipidA | cytosol | - | - | -
rhamnosyltransferase I (LPS core biosynthesis) | 4 H+ + dTDP-rhamnose + kdo-phospho-heptosyl-phospho-heptosyl-heptosyl-kdo2-lipidA => dTDP + inner core oligosaccharide lipid A | cytosol | - | - | -
glucosyltransferase I (LPS core synthesis) | UDP-glucose + inner core oligosaccharide lipid A => UDP + 4 H+ + glucosyl-inner core oligosaccharide lipid A | cytosol | - | - | -
galactosyltransferase I (LPS core synthesis) | UDP-glucose + glucosyl-inner core oligosaccharide lipid A => UDP + galactosyl-glucosyl-inner core oligosaccharide lipid A | cytosol | - | - | -
glucosyltransferase II (LPS core synthesis) | UDP-glucose + galactosyl-glucosyl-inner core oligosaccharide lipid A => UDP + glucosyl-galactosyl-glucosyl-inner core oligosaccharide lipid A | cytosol | - | - | -
glucosyltransferase III (LPS core synthesis) | UDP-glucose + glucosyl-galactosyl-glucosyl-inner core oligosaccharide lipid A => UDP + glucosyl-glucosyl-galactosyl-glucosyl-inner core oligosaccharide lipid A | cytosol | - | - | -
heptosyltransferase IV (LPS core synthesis) | ADP-L-glycero-D-manno-heptose + glucosyl-glucosyl-galactosyl-glucosyl-inner core oligosaccharide lipid A => ADP + core oligosaccharide lipid A | cytosol | - | - | -